Galactose metabolism in Tannerella sp 6 1 58FAA CT1
Subsystem of AGORA2 Tannerella sp 6 1 58FAA CT1, a genome-scale metabolic model of Tannerella sp 6 1 58FAA CT1, version 2.01. It holds 4 reactions and 25 genes.

reaction | equation | compartment | EC | gene rule | PMID
GALU: UTP-Glucose-1-Phosphate Uridylyltransferase | D-Glucose 1-phosphate + H+ + UTP <-> Diphosphate + UDPglucose | cytosol | 2.7.7.9 | - | -
UDPG4E: UDPglucose 4-Epimerase | UDPglucose <-> UDP-D-galactose(2-) | cytosol | 5.1.3.2 | HMPREF1033_RS09275 or HMPREF1033_RS06985 | -
LACZ: b-galactosidase | H2O + Lactose -> D-Galactose + D-glucose | cytosol | 3.2.1.23 | HMPREF1033_RS03110 or HMPREF1033_RS15750 or HMPREF1033_RS01615 or HMPREF1033_RS02595 or HMPREF1033_RS01650 or HMPREF1033_RS15560 or HMPREF1033_RS10815 or HMPREF1033_RS10820 or HMPREF1033_RS10810 or HMPREF1033_RS12100 or HMPREF1033_RS08325 or HMPREF1033_RS15555 or HMPREF1033_RS04785 or HMPREF1033_RS10730 or HMPREF1033_RS02315 or HMPREF1033_RS08805 or HMPREF1033_RS01665 or HMPREF1033_RS15030 or HMPREF1033_RS15025 or HMPREF1033_RS12095 or HMPREF1033_RS04270 or HMPREF1033_RS10800 | -
GALK: Galactokinase | ATP + D-Galactose -> ADP + D-galactopyranose 1-phosphate + H+ | cytosol | 2.7.1.6 | HMPREF1033_RS11305 | -